ecModel_batch (Yeast-Species-GEMs, ec_Kluyveromyces_lactis_GEM): Tryptophan metabolism
Organism: Kluyveromyces lactis
29 reactions and 17 genes.

reaction | equation | compartment | EC | gene rule | PMID
aldehyde dehydrogenase (acetylaldehyde, NAD) | acetaldehyde + H2O + NAD → acetate + 2 H+ + NADH | mitochondrion | 1.2.1.5 | ALD4 | -
aldehyde dehydrogenase (acetylaldehyde, NADP) | acetaldehyde + H2O + NADP(+) → acetate + 2 H+ + NADPH | mitochondrion | 1.2.1.5 | ALD5 or ALD4 | -
aldehyde dehydrogenase (indole-3-acetaldehyde, NAD) | H2O + indol-3-ylacetaldehyde + NAD → 2 H+ + indole-3-acetate + NADH | mitochondrion | 1.2.1.5 | ALD4 | -
aldehyde dehydrogenase (indole-3-acetaldehyde, NADP) | H2O + indol-3-ylacetaldehyde + NADP(+) → 2 H+ + indole-3-acetate + NADPH | mitochondrion | 1.2.1.5 | ALD5 or ALD4 | -
Aminobutyraldehyde dehydrogenase | 4-aminobutanal + H2O + NAD → gamma-aminobutyrate + 2 H+ + NADH | mitochondrion | 1.2.1.5 | ALD4 | -
N-formyltyrosine oxidase | H+ + 2 N-formyl-L-tyrosine + NADPH → N,N'-diformyldityrosine + NADP(+) | cytoplasm | 1.14.14.- | DIT2 and DIT1 | -
aldehyde dehydrogenase (acetaldehyde, NADP) | acetaldehyde + H2O + NADP(+) → acetate + 2 H+ + NADPH | cytoplasm | 1.2.1.4 | ALD6 | -
aldehyde dehydrogenase (indole-3-acetaldehyde, NADP) | H2O + indol-3-ylacetaldehyde + NADP(+) → 2 H+ + indole-3-acetate + NADPH | cytoplasm | 1.2.1.4 | ALD6 | -
phytoceramidase | cerotic acid + phytosphingosine → ceramide-2 (C26) | endoplasmic reticulum | 1.14.14.- | DIT2 | -
catalase (No1) | 2 hydrogen peroxide + 3.268e-10 prot_Q6CQS8 → 2 H2O + oxygen | cytoplasm | - | CTT1 | -
catalase (No1) | 2 hydrogen peroxide [peroxisome] + 3.268e-10 prot_Q6CR58 [cytoplasm] → 2 H2O [peroxisome] + oxygen [peroxisome] | several | - | CTA1 | -
2-aminoadipate transaminase | 2-oxoadipic acid + L-glutamate → 2-oxoglutarate + L-2-aminoadipate | cytoplasm | 2.6.1.39, 2.6.1.57, 2.6.1.7 | KLLA0_E00969g or ARO8 or BNA3 | -
phenylalanine transaminase | 2-oxoglutarate + L-phenylalanine → keto-phenylpyruvate + L-glutamate | cytoplasm | 2.6.1.39, 2.6.1.57 | ARO8 | -
phenylalanine transaminase (reversible) | keto-phenylpyruvate + L-glutamate → 2-oxoglutarate + L-phenylalanine | cytoplasm | 2.6.1.39, 2.6.1.57 | ARO8 | -
tryptophan transaminase | 2-oxoglutarate + L-tryptophan → indole-3-pyruvate + L-glutamate | cytoplasm | 2.6.1.39, 2.6.1.57 | ARO8 | -
tyrosine transaminase | 3-(4-hydroxyphenyl)pyruvate + L-glutamate → 2-oxoglutarate + L-tyrosine | cytoplasm | 2.6.1.39, 2.6.1.57 | ARO8 | -
2-aminoadipate transaminase (reversible) | 2-oxoglutarate + L-2-aminoadipate → 2-oxoadipic acid + L-glutamate | cytoplasm | 2.6.1.39, 2.6.1.57, 2.6.1.7 | KLLA0_E00969g or ARO8 or BNA3 | -
tyrosine transaminase (reversible) | 2-oxoglutarate + L-tyrosine → 3-(4-hydroxyphenyl)pyruvate + L-glutamate | cytoplasm | 2.6.1.39, 2.6.1.57 | ARO8 | -
acetyl-CoA C-acetyltransferase | 2 acetyl-CoA → acetoacetyl-CoA + CoA | cytoplasm | 2.3.1.9 | ERG10 | -
acetyl-CoA C-acetyltransferase (reversible) | acetoacetyl-CoA + CoA → 2 acetyl-CoA | cytoplasm | 2.3.1.9 | ERG10 | -
acetyl-CoA C-acetyltransferase | 2 acetyl-CoA → acetoacetyl-CoA + CoA | mitochondrion | 2.3.1.9 | ERG10 | -
acetyl-CoA C-acetyltransferase (reversible) | acetoacetyl-CoA + CoA → 2 acetyl-CoA | mitochondrion | 2.3.1.9 | ERG10 | -
kynurenine aminotransferase | L-kynurenine + pyruvate → L-alanine + kynurenic acid | cytoplasm | 2.6.1.7 | BNA3 | -
kynurenine aminotransferase (reversible) | L-alanine + kynurenic acid → L-kynurenine + pyruvate | cytoplasm | 2.6.1.7 | BNA3 | -
glycine-cleavage complex (lipoamide) (arm) | dihydrolipoamide + NAD → pmet_r_0505 | mitochondrion | - | (GCV3 and GCV1 and LPD1 and GCV2) or (KGD2 and LPD1 and KGD1) | -
glycine-cleavage complex (lipoamide) (No1) | 3.0899e-07 prot_Q6CR09 [cytoplasm] + 3.0899e-07 prot_Q6CR80 [cytoplasm] + 3.0899e-07 prot_Q6CW56 [cytoplasm] + 3.0899e-07 prot_Q6CY31 [cytoplasm] + pmet_r_0505 [mitochondrion] → H+ [mitochondrion] + lipoamide [mitochondrion] + NADH [mitochondrion] | several | - | GCV3 and GCV1 and LPD1 and GCV2 | -
oxoglutarate dehydrogenase (lipoamide) (No1) | 2-oxoglutarate [mitochondrion] + H+ [mitochondrion] + lipoamide [mitochondrion] + 4.2801e-07 prot_Q6CR80 [cytoplasm] + 4.2801e-07 prot_Q6CLA7 [cytoplasm] + 4.2801e-07 prot_Q6CQK0 [cytoplasm] → CO2 [mitochondrion] + S(8)-succinyldihydrolipoamide [mitochondrion] | several | - | KGD2 and LPD1 and KGD1 | -
oxoglutarate dehydrogenase (dihydrolipoamide S-succinyltransferase) (No1) | CoA [mitochondrion] + S(8)-succinyldihydrolipoamide [mitochondrion] + 3.0899e-07 prot_Q6CR80 [cytoplasm] + 3.0899e-07 prot_Q6CLA7 [cytoplasm] + 3.0899e-07 prot_Q6CQK0 [cytoplasm] → dihydrolipoamide [mitochondrion] + succinyl-CoA [mitochondrion] | several | - | KGD2 and LPD1 and KGD1 | -
glycine-cleavage complex (lipoamide) (No2) | 3.0899e-07 prot_Q6CR80 [cytoplasm] + pmet_r_0505 [mitochondrion] + 3.0899e-07 prot_Q6CLA7 [cytoplasm] + 3.0899e-07 prot_Q6CQK0 [cytoplasm] → H+ [mitochondrion] + lipoamide [mitochondrion] + NADH [mitochondrion] | several | - | KGD2 and LPD1 and KGD1 | -

Genes: KLLA0_E00969g, ARO8, BNA3, ERG10, ALD6, ALD4, ALD5, DIT2, DIT1, CTT1, CTA1, GCV3, GCV1, LPD1, GCV2, KGD2, KGD1